Pathway: Biosynthesis of siderophore group nonribosomal peptides - Pelosinus fermentans
KEGG pathway pft01053
Organism: Pelosinus fermentans (Prokaryotes > Bacteria > other Bacillota > Pelosinus)
Projected from a reference pathway through KEGG orthologs, so not all of it need apply to this organism.
Class: Metabolism > Metabolism of terpenoids and polyketides

[Reactions]
  Chorismate <=> Isochorismate (R01717, EC 5.4.4.2). Catalysed by isochorismate synthase: JBW_01671.
  Isochorismate => (2S,3S)-2,3-Dihydro-2,3-dihydroxybenzoate. Isochorismate + H2O <=> (2S,3S)-2,3-Dihydro-2,3-dihydroxybenzoate + Pyruvate (R03037, EC 3.3.2.1). Catalysed by bifunctional isochorismate lyase / aryl carrier protein: JBW_01673.
  (2S,3S)-2,3-Dihydro-2,3-dihydroxybenzoate => 2,3-Dihydroxybenzoate. (2S,3S)-2,3-Dihydro-2,3-dihydroxybenzoate + NAD+ <=> 2,3-Dihydroxybenzoate + NADH + H+ (R01505, EC 1.3.1.28). Catalysed by 2,3-dihydro-2,3-dihydroxybenzoate dehydrogenase: JBW_01670.
  2,3-Dihydroxybenzoate => Enterochelin. 6 ATP + 3 2,3-Dihydroxybenzoate + 3 L-Serine <=> Enterochelin + 6 AMP + 6 Diphosphate (R07644, EC 6.3.2.14). Catalysed by bifunctional isochorismate lyase / aryl carrier protein: JBW_01673; 2,3-dihydroxybenzoate---[aryl-carrier protein] ligase: JBW_01672.

[Other genes on the map]
  JBW_01674: amino acid adenylation domain protein [K04780; EC 6.2.1.66]
  JBW_03612: amino acid adenylation domain protein [K12239; EC 6.2.1.69]
  JBW_03609: amino acid adenylation domain protein [K12240; EC 6.2.1.69]

[Compounds on the reference map, across all species]
Citrate; 2,3-Dihydroxybenzoate; 3,4-Dihydroxybenzoate; Chorismate; Spermidine; Salicylate; Isochorismate; 3-Dehydroshikimate; (2S,3S)-2,3-Dihydro-2,3-dihydroxybenzoate; Enterochelin; Vibriobactin; Pyochelin; Yersiniabactin; Mycobactin S; Corynebactin; Myxochelin A; Myxochelin B; 3,4-Dihydroxybenzoyl-[aryl-carrier protein]; (3,4-Dihydroxybenzoyl)adenylate; N-Citryl-spermidine; N1-(3,4-Dihydroxybenzoyl)-N8-citryl spermidine; N8,N'8-Citryl-bis(spermidine); N1-(3,4-Dihydroxybenzoyl)-N8,N'8-citryl-bis(spermidine); Petrobactin

[Related pathways]
  Phenylalanine, tyrosine and tryptophan biosynthesis
